Organism: Blastochloris tepida. Proteins placed by automatic annotation (unreviewed entries).

Sub-pathway: glycolate from 2-phosphoglycolate
Step 1 of 1: phosphoglycolate phosphatase (EC 3.1.3.18). Genes: gph (BLTE_10950, A0A348FYM7)
  2-phosphoglycolate + H2O = glycolate + phosphate [RHEA:14369]

Pathway: glycolate biosynthesis (organic acid metabolism) in Blastochloris tepida.
